Pathway: Virion - Flavivirus and Alphavirus - Equus przewalskii (Przewalski's horse)
KEGG pathway epz03264
Organism: Equus przewalskii (Przewalski's horse) (Eukaryotes > Animals > Mammals > Perissodactyla)
Derived from the reference map by orthology, which does not show that the pathway is active here.
Class: Genetic Information Processing > Information processing in viruses

[Genes]
TYRO3 (103562252): TYRO3 protein tyrosine kinase 3 [K05116; EC 2.7.10.1]
103540278: CD209 antigen-like protein 2 [K06563]
103540279: CD209 antigen-like protein E [K06563]
PHB1 (103551064): prohibitin [K17080]
MXRA8 (103542810): matrix remodeling associated 8 [K24402]
